L-phenylalanine degradation in Camellia sinensis

Class: Amino-acid degradation. Proteins placed by automatic annotation (unreviewed entries).

Sub-pathway: acetoacetate and fumarate from L-phenylalanine
Step 4 of 6: homogentisate 1,2-dioxygenase (EC 1.13.11.5). Genes: HYC85_011756 (A0A7J7H9X6)
  homogentisate + O2 = 4-maleylacetoacetate + H(+) [RHEA:15449]
Step 6 of 6: fumarylacetoacetase (EC 3.7.1.2). Genes: HYC85_017643 (A0A7J7GVM2), HYC85_011393 (A0A7J7H8X9), HYC85_011460 (A0A7J7HAB9)
  4-fumarylacetoacetate + H2O = acetoacetate + fumarate + H(+) [RHEA:10244]
